Pathway: Fatty acid degradation - Chryseobacterium suipulveris
KEGG pathway csup00071
Organism: Chryseobacterium suipulveris (Prokaryotes > Bacteria > Bacteroidota > Chryseobacterium)
Projected from a reference pathway through KEGG orthologs, so not all of it need apply to this organism.
Only part of this genome's gene assignments is listed here.
Class: Metabolism > Lipid metabolism

Reactions
(S)-3-Hydroxyhexadecanoyl-CoA <=> 3-Oxopalmitoyl-CoA. (S)-3-Hydroxyhexadecanoyl-CoA + NAD+ <=> 3-Oxopalmitoyl-CoA + NADH + H+ (R04737, EC 1.1.1.35). Catalysed by 3-hydroxyacyl-CoA dehydrogenase: MTP09_06470.
3-Oxopalmitoyl-CoA <=> Tetradecanoyl-CoA + Acetyl-CoA. Tetradecanoyl-CoA + Acetyl-CoA <=> CoA + 3-Oxopalmitoyl-CoA (R03991, EC 2.3.1.16). Catalysed by acetyl-CoA acyltransferase: MTP09_06460.
(S)-3-Hydroxytetradecanoyl-CoA <=> 3-Oxotetradecanoyl-CoA. (S)-3-Hydroxytetradecanoyl-CoA + NAD+ <=> 3-Oxotetradecanoyl-CoA + NADH (R04739, EC 1.1.1.35). Catalysed by 3-hydroxyacyl-CoA dehydrogenase: MTP09_06470.
3-Oxotetradecanoyl-CoA <=> Lauroyl-CoA + Acetyl-CoA. Lauroyl-CoA + Acetyl-CoA <=> CoA + 3-Oxotetradecanoyl-CoA (R03858, EC 2.3.1.16). Catalysed by acetyl-CoA acyltransferase: MTP09_06460.
(S)-3-Hydroxydodecanoyl-CoA <=> 3-Oxododecanoyl-CoA. (S)-3-Hydroxydodecanoyl-CoA + NAD+ <=> 3-Oxododecanoyl-CoA + NADH + H+ (R04741, EC 1.1.1.35). Catalysed by 3-hydroxyacyl-CoA dehydrogenase: MTP09_06470.
3-Oxododecanoyl-CoA <=> Decanoyl-CoA + Acetyl-CoA. Decanoyl-CoA + Acetyl-CoA <=> CoA + 3-Oxododecanoyl-CoA (R04742, EC 2.3.1.16). Catalysed by acetyl-CoA acyltransferase: MTP09_06460.
(S)-Hydroxydecanoyl-CoA <=> 3-Oxodecanoyl-CoA. (S)-Hydroxydecanoyl-CoA + NAD+ <=> 3-Oxodecanoyl-CoA + NADH + H+ (R04743, EC 1.1.1.35). Catalysed by 3-hydroxyacyl-CoA dehydrogenase: MTP09_06470.
3-Oxodecanoyl-CoA <=> Octanoyl-CoA + Acetyl-CoA. Octanoyl-CoA + Acetyl-CoA <=> CoA + 3-Oxodecanoyl-CoA (R03778, EC 2.3.1.16). Catalysed by acetyl-CoA acyltransferase: MTP09_06460.
(S)-3-Hydroxyoctanoyl-CoA <=> 3-Oxooctanoyl-CoA. (S)-3-Hydroxyoctanoyl-CoA + NAD+ <=> 3-Oxooctanoyl-CoA + NADH + H+ (R04745, EC 1.1.1.35). Catalysed by 3-hydroxyacyl-CoA dehydrogenase: MTP09_06470.
3-Oxooctanoyl-CoA <=> Hexanoyl-CoA + Acetyl-CoA. Hexanoyl-CoA + Acetyl-CoA <=> CoA + 3-Oxooctanoyl-CoA (R04747, EC 2.3.1.16). Catalysed by acetyl-CoA acyltransferase: MTP09_06460.
(S)-Hydroxyhexanoyl-CoA <=> 3-Oxohexanoyl-CoA. (S)-Hydroxyhexanoyl-CoA + NAD+ <=> 3-Oxohexanoyl-CoA + NADH + H+ (R04748, EC 1.1.1.35). Catalysed by 3-hydroxyacyl-CoA dehydrogenase: MTP09_06470.
3-Oxohexanoyl-CoA <=> Butanoyl-CoA + Acetyl-CoA. Acetyl-CoA + Butanoyl-CoA <=> CoA + 3-Oxohexanoyl-CoA (R01177, EC 2.3.1.16, 2.3.1.9). Catalysed by acetyl-CoA C-acetyltransferase: MTP09_06580; acetyl-CoA acyltransferase: MTP09_06460.
(S)-3-Hydroxybutanoyl-CoA <=> Acetoacetyl-CoA. (S)-3-Hydroxybutanoyl-CoA + NAD+ <=> Acetoacetyl-CoA + NADH + H+ (R01975, EC 1.1.1.35). Catalysed by 3-hydroxyacyl-CoA dehydrogenase: MTP09_06470.
Acetoacetyl-CoA <=> Acetyl-CoA. 2 Acetyl-CoA <=> CoA + Acetoacetyl-CoA (R00238, EC 2.3.1.16, 2.3.1.9). Catalysed by acetyl-CoA C-acetyltransferase: MTP09_06580; acetyl-CoA acyltransferase: MTP09_06460.
Hexadecanoic acid <=> Palmitoyl-CoA. ATP + Hexadecanoic acid + CoA <=> AMP + Palmitoyl-CoA + Diphosphate (R01280, EC 6.2.1.3). Catalysed by long-chain-fatty-acid---CoA ligase: MTP09_03450, MTP09_05120.
Glutaryl-CoA => Crotonoyl-CoA. Glutaryl-CoA + FAD <=> FADH2 + Crotonoyl-CoA + CO2 (R02487, EC 1.3.8.6). Catalysed by glutaryl-CoA dehydrogenase: MTP09_07560.
Aldehyde <=> Fatty acid. Aldehyde + NAD+ + H2O <=> Fatty acid + NADH + H+ (R00631, EC 1.2.1.3). Catalysed by aldehyde dehydrogenase (NAD+): MTP09_03655, MTP09_05185.

Modules complete in this genome
beta-Oxidation, acyl-CoA synthesis (M00086)
